A KEGG organism pathway
Organism: Xylella taiwanensis (Prokaryotes > Bacteria > other Gammaproteobacteria > Xylella)
Derived from the reference map by orthology, which does not show that the pathway is active here.

Reaction sequence 1
1. L-Glutamate => gamma-L-Glutamyl-L-cysteine. ATP + L-Glutamate + L-Cysteine <=> ADP + Orthophosphate + gamma-L-Glutamyl-L-cysteine (R00894, EC 6.3.2.2). Catalysed by glutamate---cysteine ligase: AB672_08330.
2. gamma-L-Glutamyl-L-cysteine => Glutathione. ATP + gamma-L-Glutamyl-L-cysteine + Glycine <=> ADP + Orthophosphate + Glutathione (R00497, EC 6.3.2.3). Catalysed by glutathione synthase: AB672_06615.

Further reactions
Glutathione => Glutathione disulfide. Hydrogen peroxide + 2 Glutathione <=> Glutathione disulfide + 2 H2O (R00274, EC 1.11.1.9). Catalysed by glutathione peroxidase: AB672_06255, AB672_07685.
Glutathione => Cys-Gly + L-Glutamate. Glutathione + H2O <=> Cys-Gly + L-Glutamate (R00494, EC 3.4.19.13). Catalysed by gamma-glutamyltranspeptidase / glutathione hydrolase: AB672_01615.
Cys-Gly => Glycine + L-Cysteine. Cys-Gly + H2O <=> L-Cysteine + Glycine (R00899, EC 3.4.11.1). Catalysed by leucyl aminopeptidase: AB672_00585, AB672_01320.
Glutathione + L-Amino acid => (5-L-Glutamyl)-L-amino acid + Cys-Gly. Glutathione + L-Amino acid <=> Cys-Gly + (5-L-Glutamyl)-L-amino acid (R01262, EC 2.3.2.2). Catalysed by gamma-glutamyltranspeptidase / glutathione hydrolase: AB672_01615.
RX + Glutathione => R-S-Glutathione. RX + Glutathione <=> Halide + R-S-Glutathione (R03522, EC 2.5.1.18). Catalysed by glutathione S-transferase: AB672_03210.
R-S-Glutathione => R-S-Cysteinylglycine + L-Glutamate. R-S-Glutathione + H2O <=> R-S-Cysteinylglycine + L-Glutamate (R03916, EC 2.3.2.2). Catalysed by gamma-glutamyltranspeptidase / glutathione hydrolase: AB672_01615.
R-S-Cysteinylglycine => S-Substituted L-cysteine + Glycine. R-S-Cysteinylglycine + H2O <=> S-Substituted L-cysteine + Glycine (R04951, EC 3.4.11.1). Catalysed by leucyl aminopeptidase: AB672_00585, AB672_01320.
NADP+ => NADPH. Isocitrate + NADP+ <=> 2-Oxoglutarate + CO2 + NADPH + H+ (R00267, EC 1.1.1.42). Catalysed by isocitrate dehydrogenase: AB672_10715.
NADP+ => NADPH. beta-D-Glucose 6-phosphate + NADP+ <=> D-Glucono-1,5-lactone 6-phosphate + NADPH + H+ (R02736, EC 1.1.1.363, 1.1.1.49). Catalysed by glucose-6-phosphate 1-dehydrogenase: AB672_02245.
Putrescine => Spermidine. S-Adenosylmethioninamine + Putrescine <=> 5'-Methylthioadenosine + Spermidine (R01920, EC 2.5.1.16). Catalysed by spermidine synthase: AB672_00625.
Cadaverine => Aminopropylcadaverine. S-Adenosylmethioninamine + Cadaverine <=> 5'-Methylthioadenosine + Aminopropylcadaverine (R08359, EC 2.5.1.16). Catalysed by spermidine synthase: AB672_00625.

Name of this pathway: Glutathione metabolism - Xylella taiwanensis
KEGG pathway xtw00480
Class: Metabolism > Metabolism of other amino acids

Modules complete in this genome
Glutathione biosynthesis, glutamate => glutathione (M00118)
